Chromatin organisation > nucleosome remodeling > SWR1 chromatin remodeling complex > component SWC2
Zea mays, MapMan bin assignment (MapMan store resource 537)

Identifier: 12.4.4.2
Parent bin: Chromatin organisation > nucleosome remodeling > SWR1 chromatin remodeling complex

Genes assigned to this bin (1):
- LOC100191262 (uncharacterized LOC100191262)
